Organism: Oropetium thomaeum
Source: MapMan bin assignment (PLAZA 5.0)

Genes assigned to this bin (1):
- Ot_Chr6_gn37020

MapMan bin: Carbohydrate metabolism > starch metabolism > degradation > sugar translocation > maltose transporter (MEX)
Identifier: 3.2.3.4.1
Parent bin: Carbohydrate metabolism > starch metabolism > degradation > sugar translocation
